Lipid metabolism > lipid trafficking > endoplasmic reticulum-plastid lipid transfer > long-chain acyl-CoA synthetase (LACS9)
Oropetium thomaeum, MapMan bin assignment (PLAZA 5.0)

Identifier: 5.8.2.5
Parent bin: Lipid metabolism > lipid trafficking > endoplasmic reticulum-plastid lipid transfer

Genes assigned to this bin (2):
- Ot_Chr1_g20990
- Ot_Chr2_gn32682
